Organism: Anthoceros agrestis
Source: MapMan bin assignment (PLAZA 5.0)

Genes assigned to this bin (1):
- AagrBONN_evm.TU.Sc2ySwM_228.5719

MapMan bin: RNA processing > RNA surveillance > mRNA deadenylation-dependent decay > mRNA decapping complex > scaffold component VCS
Identifier: 16.4.2.2.4
Parent bin: RNA processing > RNA surveillance > mRNA deadenylation-dependent decay > mRNA decapping complex
